Organism: Dioscorea dumetorum
Source: MapMan bin assignment (PLAZA 5.0)

Genes assigned to this bin (1):
- DDU256G0488

MapMan bin: Protein biosynthesis > organelle machinery > mitochondrial ribosome > large ribosomal subunit proteome > component mtRPL3
Identifier: 17.7.1.1.4
Parent bin: Protein biosynthesis > organelle machinery > mitochondrial ribosome > large ribosomal subunit proteome
